Nucleotide salvage pathway in Achromobacter xylosoxidans ERR2221245
Subsystem of AGORA2 Achromobacter xylosoxidans ERR2221245, a genome-scale metabolic model of Achromobacter xylosoxidans ERR2221245, version 2.01. It holds 3 reactions and 3 genes.

- Adenine + 5-Phospho-alpha-D-ribose 1-diphosphate => AMP + Diphosphate in the cytosol. Adenine Phosphoribosyltransferase (EC 2.4.2.7, 2.4.2.8), encoded by ERR2221245.contigs.RAST.CDS.3124.
- Guanine + 5-Phospho-alpha-D-ribose 1-diphosphate => GMP + Diphosphate in the cytosol. Guanine Phosphoribosyltransferase (EC 2.4.2.22, 2.4.2.7, 2.4.2.8), encoded by ERR2221245.contigs.RAST.CDS.1842.
- 5-Phospho-alpha-D-ribose 1-diphosphate + uracil => Diphosphate + UMP in the cytosol. uracil phosphoribosyltransferase (EC 2.4.2.9), encoded by unknown gene and ERR2221245.contigs.RAST.CDS.186.

Genes: ERR2221245.contigs.RAST.CDS.3124, ERR2221245.contigs.RAST.CDS.1842, ERR2221245.contigs.RAST.CDS.186